UMP biosynthesis via salvage pathway in Tetranychus urticae

Class: Pyrimidine metabolism. Proteins placed by automatic annotation (unreviewed entries).

Sub-pathway: UMP from uridine
Step 1 of 1: uridine/cytidine kinase (EC 2.7.1.48). Genes: tetur03g06770 (T1K082), 107372263 (T1K084)
  uridine + ATP = UMP + ADP + H(+) [RHEA:16825]
  cytidine + ATP = CMP + ADP + H(+) [RHEA:24674]
